Pathway: Glycolysis / Gluconeogenesis - Capricornis sumatraensis (Sumatran serow)
KEGG pathway csum00010
Organism: Capricornis sumatraensis (Sumatran serow) (Eukaryotes > Animals > Mammals > Artiodactyla)
Genes are placed on KEGG's reference pathway by orthology. The organism may not use every step.
Class: Metabolism > Carbohydrate metabolism

## Glycolysis (Embden-Meyerhof pathway), glucose => pyruvate (module M00001, complete in this genome)
(1) alpha-D-Glucose => alpha-D-Glucose 6-phosphate. ATP + alpha-D-Glucose <=> ADP + alpha-D-Glucose 6-phosphate (R01786, EC 2.7.1.1, 2.7.1.2). Catalysed by hexokinase: HK2 (138084267), HK3 (138085367), HK1 (138087353), HKDC1 (138087731); glucokinase: GCK (138079720). Alternatively: alpha-D-Glucose + ADP <=> alpha-D-Glucose 6-phosphate + AMP (R09085, EC 2.7.1.147). Catalysed by ADP-dependent glucokinase: ADPGK (138073317).
(2) alpha-D-Glucose 6-phosphate <=> D-Fructose 6-phosphate (R13199, EC 5.3.1.9). Catalysed by glucose-6-phosphate isomerase: GPI (138095893).
(3) D-Fructose 6-phosphate => D-Fructose 1,6-bisphosphate. ATP + D-Fructose 6-phosphate <=> ADP + D-Fructose 1,6-bisphosphate (R00756, EC 2.7.1.11). Catalysed by 6-phosphofructokinase 1: PFKM (138078045), PFKL (138078411), PFKP (138091398).
(4) D-Fructose 1,6-bisphosphate <=> Glycerone phosphate + D-Glyceraldehyde 3-phosphate (R01068, EC 4.1.2.13). Catalysed by fructose-bisphosphate aldolase, class I: ALDOA (138076999), ALDOB (138080977), ALDOC (138083628).
(5) Glycerone phosphate <=> D-Glyceraldehyde 3-phosphate. D-Glyceraldehyde 3-phosphate <=> Glycerone phosphate (R01015, EC 5.3.1.1). Catalysed by triosephosphate isomerase (TIM): TPI1 (138078232).
(6) D-Glyceraldehyde 3-phosphate <=> 3-Phospho-D-glyceroyl phosphate. D-Glyceraldehyde 3-phosphate + Orthophosphate + NAD+ <=> 3-Phospho-D-glyceroyl phosphate + NADH + H+ (R01061, EC 1.2.1.12). Catalysed by glyceraldehyde 3-phosphate dehydrogenase (phosphorylating): GAPDH (138078950), 138096354; glyceraldehyde-3-phosphate dehydrogenase (phosphorylating), spermatogenic: GAPDHS (138096258).
(7) 3-Phospho-D-glyceroyl phosphate <=> 3-Phospho-D-glycerate. ATP + 3-Phospho-D-glycerate <=> ADP + 3-Phospho-D-glyceroyl phosphate (R01512, EC 2.7.2.3). Catalysed by phosphoglycerate kinase: PGK2 (138069732), PGK1 (138070725).
(8) 3-Phospho-D-glycerate <=> 2-Phospho-D-glycerate. 2-Phospho-D-glycerate <=> 3-Phospho-D-glycerate (R01518, EC 5.4.2.11). Catalysed by 2,3-bisphosphoglycerate-dependent phosphoglycerate mutase: PGAM1 (138070174), PGAM2 (138087620); bisphosphoglycerate/phosphoglycerate mutase: BPGM (138080333).
(9) 2-Phospho-D-glycerate <=> Phosphoenolpyruvate. 2-Phospho-D-glycerate <=> Phosphoenolpyruvate + H2O (R00658, EC 4.2.1.11). Catalysed by enolase 1/2/3: 138077843, ENO2 (138078311), ENO1 (138090616); enolase 4: ENO4 (138070421).
(10) Phosphoenolpyruvate => Pyruvate. ATP + Pyruvate <=> ADP + Phosphoenolpyruvate (R00200, EC 2.7.1.40). Catalysed by pyruvate kinase: PKM (138074135); pyruvate kinase isozymes R/L: PKLR (138073081).

## Gluconeogenesis, oxaloacetate => fructose-6P (module M00003, complete in this genome)
(1) Oxaloacetate => Phosphoenolpyruvate. GTP + Oxaloacetate <=> GDP + Phosphoenolpyruvate + CO2 (R00431, EC 4.1.1.32). Catalysed by phosphoenolpyruvate carboxykinase (GTP): PCK2 (138071543), PCK1 (138091029). Alternatively: ITP + Oxaloacetate <=> IDP + Phosphoenolpyruvate + CO2 (R00726, EC 4.1.1.32). Catalysed by phosphoenolpyruvate carboxykinase (GTP): PCK2, PCK1.
(2) Phosphoenolpyruvate <=> 2-Phospho-D-glycerate. Reaction R00658 (138077843, ENO2, ENO1, ENO4), as in step 9 of module M00001.
(3) 2-Phospho-D-glycerate <=> 3-Phospho-D-glycerate. Reaction R01518 (PGAM1, PGAM2, BPGM), as in step 8 of module M00001.
(4) 3-Phospho-D-glycerate <=> 3-Phospho-D-glyceroyl phosphate. Reaction R01512 (PGK2, PGK1), as in step 7 of module M00001.
(5) 3-Phospho-D-glyceroyl phosphate <=> D-Glyceraldehyde 3-phosphate. Reaction R01061 (GAPDH, 138096354, GAPDHS), as in step 6 of module M00001.
(6) D-Glyceraldehyde 3-phosphate <=> Glycerone phosphate. Reaction R01015 (TPI1), as in step 5 of module M00001.
(7) Glycerone phosphate + D-Glyceraldehyde 3-phosphate <=> D-Fructose 1,6-bisphosphate. Reaction R01068 (ALDOA, ALDOB, ALDOC), as in step 4 of module M00001.
(8) D-Fructose 1,6-bisphosphate => D-Fructose 6-phosphate. D-Fructose 1,6-bisphosphate + H2O <=> D-Fructose 6-phosphate + Orthophosphate (R00762, EC 3.1.3.11). Catalysed by fructose-1,6-bisphosphatase I: FBP1 (138080832), FBP2 (138081150).

## Pyruvate oxidation, pyruvate => acetyl-CoA (module M00307, complete in this genome)
(1) Pyruvate + Thiamin diphosphate => 2-(alpha-Hydroxyethyl)thiamine diphosphate. Pyruvate + Thiamin diphosphate <=> 2-(alpha-Hydroxyethyl)thiamine diphosphate + CO2 (R00014, EC 1.2.4.1). Catalysed by pyruvate dehydrogenase E1 component subunit alpha: PDHA1 (138071351), PDHA2 (138082383); pyruvate dehydrogenase E1 component subunit beta: PDHB (138087120).
(2) 2-(alpha-Hydroxyethyl)thiamine diphosphate + Enzyme N6-(lipoyl)lysine <=> [Dihydrolipoyllysine-residue acetyltransferase] S-acetyldihydrolipoyllysine + Thiamin diphosphate (R03270, EC 1.2.4.1). Catalysed by pyruvate dehydrogenase E1 component subunit alpha: PDHA1, PDHA2; pyruvate dehydrogenase E1 component subunit beta: PDHB.
(3) [Dihydrolipoyllysine-residue acetyltransferase] S-acetyldihydrolipoyllysine <=> Acetyl-CoA + Enzyme N6-(dihydrolipoyl)lysine. Acetyl-CoA + Enzyme N6-(dihydrolipoyl)lysine <=> CoA + [Dihydrolipoyllysine-residue acetyltransferase] S-acetyldihydrolipoyllysine (R02569, EC 2.3.1.12). Catalysed by pyruvate dehydrogenase E2 component (dihydrolipoyllysine-residue acetyltransferase): DLAT (138092383).
  Alternative to steps 1-3: Pyruvate => Acetyl-CoA. Pyruvate + CoA + NAD+ <=> Acetyl-CoA + CO2 + NADH + H+ (R00209, EC 1.2.1.104). Catalysed by pyruvate dehydrogenase E1 component subunit alpha: PDHA1, PDHA2; pyruvate dehydrogenase E1 component subunit beta: PDHB; dihydrolipoyl dehydrogenase: DLD (138079669); pyruvate dehydrogenase E2 component (dihydrolipoyllysine-residue acetyltransferase): DLAT.
(4) Enzyme N6-(dihydrolipoyl)lysine <=> Enzyme N6-(lipoyl)lysine. Enzyme N6-(dihydrolipoyl)lysine + NAD+ <=> Enzyme N6-(lipoyl)lysine + NADH + H+ (R07618, EC 1.8.1.4). Catalysed by dihydrolipoyl dehydrogenase: DLD.

## Further reactions
  alpha-D-Glucose <=> beta-D-Glucose (R01602, EC 5.1.3.3). Catalysed by aldose 1-epimerase: GALM (138082052).
  beta-D-Glucose => beta-D-Glucose 6-phosphate. ATP + beta-D-Glucose <=> ADP + beta-D-Glucose 6-phosphate (R01600, EC 2.7.1.1, 2.7.1.2). Catalysed by hexokinase: HK2, HK3, HK1, HKDC1; glucokinase: GCK.
  beta-D-Glucose <=> beta-D-Glucose 6-phosphate. beta-D-Glucose + ADP <=> beta-D-Glucose 6-phosphate + AMP (R09086, EC 2.7.1.147). Catalysed by ADP-dependent glucokinase: ADPGK.
  alpha-D-Glucose 6-phosphate => alpha-D-Glucose. alpha-D-Glucose 6-phosphate + H2O <=> alpha-D-Glucose + Orthophosphate (R01788, EC 3.1.3.9). Catalysed by glucose-6-phosphatase: G6PC2 (138077081), G6PC1 (138082813), G6PC3 (138083941).
  alpha-D-Glucose 6-phosphate <=> beta-D-Glucose 6-phosphate (R02739, EC 5.3.1.9). Catalysed by glucose-6-phosphate isomerase: GPI.
  alpha-D-Glucose 6-phosphate <=> beta-D-Fructose 6-phosphate (R02740, EC 5.3.1.9). Catalysed by glucose-6-phosphate isomerase: GPI.
  3-Phospho-D-glyceroyl phosphate <=> 2,3-Bisphospho-D-glycerate (R01662, EC 5.4.2.4). Catalysed by bisphosphoglycerate/phosphoglycerate mutase: BPGM.
  2,3-Bisphospho-D-glycerate <=> 3-Phospho-D-glycerate. 2,3-Bisphospho-D-glycerate + Protein histidine <=> 3-Phospho-D-glycerate + Protein N(tau)-phospho-L-histidine (R01516, EC 5.4.2.11). Catalysed by bisphosphoglycerate/phosphoglycerate mutase: BPGM.
  2,3-Bisphospho-D-glycerate => 2-Phospho-D-glycerate. 2,3-Bisphospho-D-glycerate + H2O <=> 2-Phospho-D-glycerate + Orthophosphate (R09532, EC 3.1.3.80). Catalysed by multiple inositol-polyphosphate phosphatase / 2,3-bisphosphoglycerate 3-phosphatase: MINPP1 (138070276).
  Acetate => Acetyl-CoA. ATP + Acetate + CoA <=> AMP + Diphosphate + Acetyl-CoA (R00235, EC 6.2.1.1). Catalysed by acetyl-CoA synthetase: ACSS2 (138091263), ACSS1 (138091418).
  Acetaldehyde <=> Acetate. Acetaldehyde + NAD+ + H2O <=> Acetate + NADH + H+ (R00710, EC 1.2.1.3). Catalysed by aldehyde dehydrogenase (NAD+): ALDH1B1 (138081370), ALDH3A2 (138084742), ALDH2 (138094098); aldehyde dehydrogenase family 9 member A1: ALDH9A1 (138072933); aldehyde dehydrogenase family 7 member A1: ALDH7A1 (138085238).
  Acetaldehyde <=> Acetate. Acetaldehyde + NADP+ + H2O <=> Acetate + NADPH + H+ (R00711, EC 1.2.1.5). Catalysed by aldehyde dehydrogenase (NAD(P)+): ALDH3B1 (138083171), 138083405, ALDH3A1 (138083626).
  (S)-Lactate <=> Pyruvate. (S)-Lactate + NAD+ <=> Pyruvate + NADH + H+ (R00703, EC 1.1.1.27). Catalysed by L-lactate dehydrogenase: LDHB (138078954), 138082870, 138083999, LDHAL6B (138089771).
  Ethanol <=> Acetaldehyde. Ethanol + NADP+ <=> Acetaldehyde + NADPH + H+ (R00746, EC 1.1.1.2). Catalysed by alcohol dehydrogenase (NADP+): AKR1A1 (138073311).
  Ethanol <=> Acetaldehyde. Ethanol + NAD+ <=> Acetaldehyde + NADH + H+ (R00754, EC 1.1.1.1). Catalysed by S-(hydroxymethyl)glutathione dehydrogenase / alcohol dehydrogenase: 138081741; alcohol dehydrogenase 1/7: 138082337; alcohol dehydrogenase 6: 138081755; alcohol dehydrogenase 4: 138082456.
  D-Glucose 1-phosphate <=> alpha-D-Glucose 6-phosphate (R00959, EC 5.4.2.2). Catalysed by phosphoglucomutase: PGM1 (138074467); phosphoglucomutase / phosphopentomutase: PGM2 (138081971).

## Modules complete in this genome
  Glycolysis, core module involving three-carbon compounds (M00002)
  Gluconeogenesis, oxaloacetate => fructose-6P (M00003)
  Glycolysis (Embden-Meyerhof pathway), glucose => pyruvate (M00001)
  Pyruvate oxidation, pyruvate => acetyl-CoA (M00307)
